(R)-mevalonate biosynthesis in Panax notoginseng

Class: Metabolic intermediate biosynthesis. Proteins placed by automatic annotation (unreviewed entries).

Sub-pathway: (R)-mevalonate from acetyl-CoA
Step 2 of 3: hydroxymethylglutaryl-CoA synthase (EC 2.3.3.10). Genes: A0A076V6U2, A0A0H4Q185
  acetoacetyl-CoA + acetyl-CoA + H2O = (3S)-3-hydroxy-3-methylglutaryl-CoA + CoA + H(+) [RHEA:10188]
Step 3 of 3: hydroxymethylglutaryl-CoA reductase (NADPH) (EC 1.1.1.34). Genes: HMGR (A0A059UEB2), A0A076V8T6, A0A0H4PIQ9
  (R)-mevalonate + 2 NADP(+) + CoA = (3S)-3-hydroxy-3-methylglutaryl-CoA + 2 NADPH + 2 H(+) [RHEA:15989]
